Organism: Solanum lycopersicum
Source: MapMan bin assignment (PLAZA 5.0)

Genes assigned to this bin (1):
- NPR1 (regulatory protein NPR1)

MapMan bin: External stimuli response > pathogen > defense mechanisms > systemic acquired resistance (SAR) > regulatory protein (NPR1)
Identifier: 26.9.3.1.1
Parent bin: External stimuli response > pathogen > defense mechanisms > systemic acquired resistance (SAR)
